Fatty acid beta-oxidation in Sciurus vulgaris

Class: Lipid metabolism. Proteins placed by automatic annotation (unreviewed entries).

Member: carnitine O-palmitoyltransferase (EC 2.3.1.21). Genes: CPT1A (A0A8D2JS63)
  (R)-carnitine + hexadecanoyl-CoA = O-hexadecanoyl-(R)-carnitine + CoA [RHEA:12661]
Member: carnitine O-palmitoyltransferase (EC 2.3.1.21). Genes: CPT1B (A0A8D2ANM6)
  (R)-carnitine + hexadecanoyl-CoA = O-hexadecanoyl-(R)-carnitine + CoA [RHEA:12661]
  succinyl-CoA + L-lysyl-[protein] = N(6)-succinyl-L-lysyl-[protein] + CoA + H(+) [RHEA:16261]
Member: enoyl-CoA hydratase (EC 4.2.1.17); long-chain-3-hydroxyacyl-CoA dehydrogenase (EC 1.1.1.211). Genes: HADHA (A0A8D2DK73)
  a (3S)-3-hydroxyacyl-CoA = a (2E)-enoyl-CoA + H2O [RHEA:16105]
  a 4-saturated-(3S)-3-hydroxyacyl-CoA = a (3E)-enoyl-CoA + H2O [RHEA:20724]
  (3S)-hydroxyhexadecanoyl-CoA + NAD(+) = 3-oxohexadecanoyl-CoA + NADH + H(+) [RHEA:31159]
  (3S)-hydroxydecanoyl-CoA + NAD(+) = 3-oxodecanoyl-CoA + NADH + H(+) [RHEA:31187]
  (3S)-hydroxyhexadecanoyl-CoA = (2E)-hexadecenoyl-CoA + H2O [RHEA:31163]
  (3S)-hydroxyoctanoyl-CoA + NAD(+) = 3-oxooctanoyl-CoA + NADH + H(+) [RHEA:31195]
  (3S)-hydroxytetradecanoyl-CoA + NAD(+) = 3-oxotetradecanoyl-CoA + NADH + H(+) [RHEA:31167]
  (3S)-3-hydroxydodecanoyl-CoA + NAD(+) = 3-oxododecanoyl-CoA + NADH + H(+) [RHEA:31179]
  (3S)-hydroxyoctanoyl-CoA = (2E)-octenoyl-CoA + H2O [RHEA:31199]
  (3S)-3-hydroxydodecanoyl-CoA = (2E)-dodecenoyl-CoA + H2O [RHEA:31075]
  a long-chain (3S)-3-hydroxy fatty acyl-CoA + NAD(+) = a long-chain 3-oxo-fatty acyl-CoA + NADH + H(+) [RHEA:52656]
  1'-[1,2-di-(9Z,12Z-octadecadienoyl)-sn-glycero-3-phospho]-3'-[1-(9Z,12Z-octadecadienoyl)-sn-glycero-3-phospho]-glycerol + (9Z)-octadecenoyl-CoA = 1'-[1,2-di-(9Z,12Z-octadecadienoyl)-sn-glycero-3-phospho]-3'-[1-(9Z,12Z-octadecadienoyl)-2-(9Z-octadecenoyl)-sn-glycero-3-phospho]-glycerol + CoA [RHEA:43676]
  1'-[1,2-di-(9Z,12Z-octadecadienoyl)-sn-glycero-3-phospho]-3'-[1-(9Z,12Z-octadecadienoyl)-sn-glycero-3-phospho]-glycerol + (9Z,12Z)-octadecadienoyl-CoA = 1',3'-bis-[1,2-di-(9Z,12Z-octadecadienoyl)-sn-glycero-3-phospho]-glycerol + CoA [RHEA:43672]
  1'-[1,2-di-(9Z,12Z-octadecadienoyl)-sn-glycero-3-phospho]-3'-[1-(9Z,12Z-octadecadienoyl)-sn-glycero-3-phospho]-glycerol + hexadecanoyl-CoA = 1'-[1,2-di-(9Z,12Z-octadecadienoyl)-sn-glycero-3-phospho]-3'-[1-(9Z,12Z-octadecadienoyl)-2-hexadecanoyl-sn-glycero-3-phospho]-glycerol + CoA [RHEA:43680]
Member: carnitine O-octanoyltransferase (EC 2.3.1.137). Genes: CROT (A0A8D2CWW2)
  octanoyl-CoA + (R)-carnitine = O-octanoyl-(R)-carnitine + CoA [RHEA:17177]
  4,8-dimethylnonanoyl-CoA + (R)-carnitine = O-4,8-dimethylnonanoyl-(R)-carnitine + CoA [RHEA:44860]
Member: palmitoyl-protein hydrolase (EC 3.1.2.22). Genes: CPT1C (A0A8D2DQI3)
  S-hexadecanoyl-L-cysteinyl-[protein] + H2O = L-cysteinyl-[protein] + hexadecanoate + H(+) [RHEA:19233]
Member: 3-hydroxyacyl-CoA dehydrogenase (EC 1.1.1.35); enoyl-CoA hydratase (EC 4.2.1.17); Delta(3)-Delta(2)-enoyl-CoA isomerase (EC 5.3.3.8). Genes: EHHADH (A0A8D2CTN4)
  a (3S)-3-hydroxyacyl-CoA + NAD(+) = a 3-oxoacyl-CoA + NADH + H(+) [RHEA:22432]
  a 4-saturated-(3S)-3-hydroxyacyl-CoA = a (3E)-enoyl-CoA + H2O [RHEA:20724]
  a (3E)-enoyl-CoA = a 4-saturated (2E)-enoyl-CoA [RHEA:45228]
  a (3Z)-enoyl-CoA = a 4-saturated (2E)-enoyl-CoA [RHEA:45900]
  (3S)-hydroxyhexadecanoyl-CoA + NAD(+) = 3-oxohexadecanoyl-CoA + NADH + H(+) [RHEA:31159]
  (3S)-hydroxyhexanoyl-CoA = (2E)-hexenoyl-CoA + H2O [RHEA:30547]
  (3S)-hydroxydecanoyl-CoA = (2E)-decenoyl-CoA + H2O [RHEA:31191]
  (3S)-hydroxydecanoyl-CoA + NAD(+) = 3-oxodecanoyl-CoA + NADH + H(+) [RHEA:31187]
  (3E)-decenoyl-CoA = (2E)-decenoyl-CoA [RHEA:45752]
  (3E)-hexenoyl-CoA = (2E)-hexenoyl-CoA [RHEA:45736]
  (3S)-hydroxyhexadecanoyl-CoA = (2E)-hexadecenoyl-CoA + H2O [RHEA:31163]
  (3E,5Z)-octadienoyl-CoA = (2E,5Z)-octadienoyl-CoA [RHEA:49932]
  (3Z)-hexenoyl-CoA = (2E)-hexenoyl-CoA [RHEA:45748]
  (3E,5Z)-tetradecadienoyl-CoA = (2E,5Z)-tetradecadienoyl-CoA [RHEA:47464]
  (2S,3S)-3-hydroxy-2-methylbutanoyl-CoA = (2E)-2-methylbut-2-enoyl-CoA + H2O [RHEA:31119]
  (2E)-hexadecenedioyl-CoA + H2O = (3S)-hydroxyhexadecanedioyl-CoA [RHEA:40259]
  (3S)-hydroxyhexadecanedioyl-CoA + NAD(+) = 3-oxohexadecanedioyl-CoA + NADH + H(+) [RHEA:40267]
Member: enoyl-CoA hydratase 2 (EC 4.2.1.119); (3R)-hydroxyacyl-CoA dehydrogenase (EC 1.1.1.n12); 3alpha,7alpha,12alpha-trihydroxy-5beta-cholest-24-enoyl-CoA hydratase (EC 4.2.1.107). Genes: HSD17B4 (A0A8D2D3T2)
  a (3R)-3-hydroxyacyl-CoA = a (2E)-enoyl-CoA + H2O [RHEA:26526]
  a (3R)-3-hydroxyacyl-CoA + NAD(+) = a 3-oxoacyl-CoA + NADH + H(+) [RHEA:32711]
  (2E)-octenoyl-CoA + H2O = (3R)-hydroxyoctanoyl-CoA [RHEA:40187]
  (3R)-hydroxyhexadecanoyl-CoA = (2E)-hexadecenoyl-CoA + H2O [RHEA:39159]
  (3R)-hydroxyhexadecanoyl-CoA + NAD(+) = 3-oxohexadecanoyl-CoA + NADH + H(+) [RHEA:40243]
  (2E)-hexadecenedioyl-CoA + H2O = (3R)-hydroxyhexadecanedioyl-CoA [RHEA:40255]
  (3R)-3-hydroxydecanoyl-CoA + NAD(+) = 3-oxodecanoyl-CoA + NADH + H(+) [RHEA:45832]
  (3R)-3-hydroxydecanoyl-CoA = (2E)-decenoyl-CoA + H2O [RHEA:45992]
  (3R)-hydroxyoctanoyl-CoA + NAD(+) = 3-oxooctanoyl-CoA + NADH + H(+) [RHEA:40191]
  (24R,25R)-3alpha,7alpha,12alpha,24-tetrahydroxy-5beta-cholestan-26-oyl-CoA = (24E)-3alpha,7alpha,12alpha-trihydroxy-5beta-cholest-24-en-26-oyl-CoA + H2O [RHEA:18933]
  (3R)-hydroxyhexadecanedioyl-CoA + NAD(+) = 3-oxohexadecanedioyl-CoA + NADH + H(+) [RHEA:40263]
  (24R,25R)-3alpha,7alpha,12alpha,24-tetrahydroxy-5beta-cholestan-26-oyl-CoA + NAD(+) = 3alpha,7alpha,12alpha-trihydroxy-24-oxo-5beta-cholestan-26-oyl-CoA + NADH + H(+) [RHEA:47088]
Member: enoyl-CoA hydratase 2 (EC 4.2.1.119); (3R)-hydroxyacyl-CoA dehydrogenase (EC 1.1.1.n12); 3alpha,7alpha,12alpha-trihydroxy-5beta-cholest-24-enoyl-CoA hydratase (EC 4.2.1.107). Genes: HSD17B4 (A0A8D2JL50)
  a (3R)-3-hydroxyacyl-CoA = a (2E)-enoyl-CoA + H2O [RHEA:26526]
  a (3R)-3-hydroxyacyl-CoA + NAD(+) = a 3-oxoacyl-CoA + NADH + H(+) [RHEA:32711]
  (2E)-octenoyl-CoA + H2O = (3R)-hydroxyoctanoyl-CoA [RHEA:40187]
  (24R,25R)-3alpha,7alpha,12alpha,24-tetrahydroxy-5beta-cholestan-26-oyl-CoA + NAD(+) = 3alpha,7alpha,12alpha-trihydroxy-24-oxo-5beta-cholestan-26-oyl-CoA + NADH + H(+) [RHEA:47088]
  (3R)-hydroxyhexadecanoyl-CoA + NAD(+) = 3-oxohexadecanoyl-CoA + NADH + H(+) [RHEA:40243]
  (3R)-hydroxyhexadecanoyl-CoA = (2E)-hexadecenoyl-CoA + H2O [RHEA:39159]
  (3R)-3-hydroxydecanoyl-CoA = (2E)-decenoyl-CoA + H2O [RHEA:45992]
  (2E)-hexadecenedioyl-CoA + H2O = (3R)-hydroxyhexadecanedioyl-CoA [RHEA:40255]
  (3R)-hydroxyhexadecanedioyl-CoA + NAD(+) = 3-oxohexadecanedioyl-CoA + NADH + H(+) [RHEA:40263]
  (24R,25R)-3alpha,7alpha,12alpha,24-tetrahydroxy-5beta-cholestan-26-oyl-CoA = (24E)-3alpha,7alpha,12alpha-trihydroxy-5beta-cholest-24-en-26-oyl-CoA + H2O [RHEA:18933]
  (3R)-3-hydroxydecanoyl-CoA + NAD(+) = 3-oxodecanoyl-CoA + NADH + H(+) [RHEA:45832]
  (3R)-hydroxyoctanoyl-CoA + NAD(+) = 3-oxooctanoyl-CoA + NADH + H(+) [RHEA:40191]
Member. Genes: ECH1 (A0A8D2DYU2)
  (3E,5Z,8Z,11Z,14Z)-eicosapentaenoyl-CoA = (2E,4E,8Z,11Z,14Z)-eicosapentaenoyl-CoA [RHEA:45224]
  (3E,5Z)-octadienoyl-CoA = (2E,4E)-octadienoyl-CoA [RHEA:45244]
